XMP biosynthesis via de novo pathway in Marine Group I thaumarchaeote SCGC AAA799-D11

Class: Purine metabolism. Proteins placed by automatic annotation (unreviewed entries).

Sub-pathway: XMP from IMP
Step 1 of 1: IMP dehydrogenase (EC 1.1.1.205). Genes: guaB (AAA799D11_01494, A0A087RN60)
  IMP + NAD(+) + H2O = XMP + NADH + H(+) [RHEA:11708]
